One subsystem of EMBL GEMs Chryseobacterium polytrichastri DSM 26899, a genome-scale metabolic model of Chryseobacterium polytrichastri DSM 26899: 8 reactions and 11 genes.
The model file names no subsystems; reactions are grouped by the subsystem or pathway that their identifiers have in BiGG, VMH, KEGG or MetaCyc, so a group may be only a fragment of its pathway.

1. D-serine dehydrogenase
   NADP+ + D-Serine ⇌ 2-Aminomalonate semialdehyde + H+ + NADPH  (cytosol)
   Genes: WP_073295108.1

2. L-serine dehydrogenase, EC 1.1.1.276
   NADP+ + L-Serine ⇌ 2-Aminomalonate semialdehyde + H+ + NADPH  (cytosol)
   Genes: WP_073295108.1

3. Phosphoglycerate dehydrogenase, EC 1.1.1.95
   3-Phospho-D-glycerate + NAD+ → 3-Phosphohydroxypyruvate + H+ + NADH  (cytosol)
   Genes: WP_073290284.1 or WP_073292746.1

4. Phosphoserine transaminase, EC 2.6.1.52
   3-Phosphohydroxypyruvate + L-Glutamate → 2-Oxoglutarate + O-Phospho-L-serine  (cytosol)
   Genes: WP_073296904.1

5. Phosphoserine phosphatase (L-serine), EC 3.1.3.3
   H2O + O-Phospho-L-serine → Phosphate + L-Serine  (cytosol)
   Genes: WP_073296141.1

6. Glycine hydroxymethyltransferase, reversible, EC 2.1.2.1
   L-Serine + 5,6,7,8-Tetrahydrofolate ⇌ Glycine + H2O + 5,10-Methylenetetrahydrofolate  (cytosol)
   Genes: WP_073291545.1

7. Glycine C-acetyltransferase, EC 2.3.1.37
   Acetyl-CoA + Glycine ⇌ L-2-Amino-3-oxobutanoate + CoA  (cytosol)
   Genes: WP_073292646.1 or WP_073294093.1 or WP_073295675.1

8. L-serine deaminase, EC 4.3.1.19
   L-Serine → Ammonium + Pyruvate  (cytosol)
   Genes: WP_073297692.1 or WP_073297797.1

Genes: WP_073295108.1, WP_073291545.1, WP_073292646.1, WP_073294093.1, WP_073295675.1, WP_073290284.1, WP_073292746.1, WP_073296904.1, WP_073296141.1, WP_073297692.1, WP_073297797.1

Subsystem: Glycine and Serine Metabolism